One subsystem of EMBL GEMs Oceanimonas smirnovii ATCC BAA 899, a genome-scale metabolic model of Oceanimonas smirnovii ATCC BAA 899: 4 reactions and 2 genes.
The model file names no subsystems; reactions are grouped by the subsystem or pathway that their identifiers have in BiGG, VMH, KEGG or MetaCyc, so a group may be only a fragment of its pathway.

- 3-(4-Hydroxyphenyl)pyruvate + O2 → CO2 + Homogentisate in the cytosol. 4 Hydroxyphenylpyruvateoxygen oxidoreductase (EC 1.13.11.27), encoded by WP_019933303.1.
- O2 + Homogentisate → H+ + 4 Maleylacetoacetate in the cytosol. Homogentisateoxygen 1 2 oxidoreductase  decyclizing (EC 1.13.11.5), no gene assigned.
- 4 Maleylacetoacetate → 4 Fumarylacetoacetate in the cytosol. Maleylacetoacetate isomerase (EC 5.2.1.2), encoded by WP_019935448.1.
- H2O + 4 Fumarylacetoacetate → Acetoacetate + Fumarate + H+ in the cytosol. Fumarylacetoacetase (EC 3.7.1.2), no gene assigned.

Subsystem: Tyrosine metabolism